Glycolate biosynthesis in Mannheimia pernigra

Class: Organic acid metabolism. Proteins placed by automatic annotation (unreviewed entries).

Sub-pathway: glycolate from 2-phosphoglycolate
Step 1 of 1: phosphoglycolate phosphatase (EC 3.1.3.18). Genes: HV559_03345 (A0A7D5IDH9)
  2-phosphoglycolate + H2O = glycolate + phosphate [RHEA:14369]
